AGORA 1.03 Staphylococcus caprae C87: Purine catabolism
Organism: Staphylococcus caprae C87
9 reactions and 8 genes.

- 5-amino-1-(5-phospho-D-ribosyl)imidazole-4-carboxylate + proton → 5-amino-1-(5-phospho-D-ribosyl)imidazole + carbon dioxide in the cytosol. 5aizc decarboxylase, encoded by (g.1456.peg.1394 and g.1456.peg.1045) or g.1456.peg.1394 or g.1456.peg.1045.
- Adenosine + Water → Adenine + D-ribose in the cytosol. adenosine hydrolase (EC 3.2.2.1, 3.2.2.7, 3.2.2.8), encoded by g.1456.peg.1288 or g.1456.peg.966.
- 2-deoxyadenosine + hydrogenphosphate ⇌ 2-Deoxy-D-ribose 1-phosphate + Adenine in the cytosol. Purine-Nucleoside Phosphorylase (Deoxyadenosine) (EC 2.4.2.1), encoded by g.1456.peg.269.
- Deoxyguanosine + hydrogenphosphate ⇌ 2-Deoxy-D-ribose 1-phosphate + Guanine in the cytosol. Purine-Nucleoside Phosphorylase (Deoxyguanosine) (EC 2.4.2.1, 2.4.2.4), encoded by g.1456.peg.269.
- Deoxyinosine + hydrogenphosphate ⇌ 2-Deoxy-D-ribose 1-phosphate + Hypoxanthine in the cytosol. Purine-Nucleoside Phosphorylase (Deoxyinosine) (EC 2.4.2.1, 2.4.2.4), encoded by g.1456.peg.269.
- Inosine + hydrogenphosphate ⇌ Hypoxanthine + alpha-D-Ribose 1-phosphate in the cytosol. Purine-Nucleoside Phosphorylase (Inosine) (EC 2.4.2.1, 2.4.2.15), encoded by g.1456.peg.269.
- Guanosine + hydrogenphosphate ⇌ Guanine + alpha-D-Ribose 1-phosphate in the cytosol. Purine-Nucleoside Phosphorylase (Guanosine) (EC 2.4.2.1, 2.4.2.15), encoded by g.1456.peg.269.
- Water + IMP → Inosine + hydrogenphosphate in the cytosol. 5-Nucleotidase (IMP) (EC 3.1.3.5, 3.1.3.99), encoded by g.1456.peg.2194.
- 5-Phospho-alpha-D-ribose 1-diphosphate + Xanthine → Diphosphate + Xanthosine 5-phosphate in the cytosol. xanthine phosphoribosyltransferase (EC 2.4.2.22, 2.4.2.8), encoded by g.1456.peg.1720 or g.1456.peg.57.

Genes: g.1456.peg.1394, g.1456.peg.1045, g.1456.peg.1288, g.1456.peg.966, g.1456.peg.2194, g.1456.peg.269, g.1456.peg.1720, g.1456.peg.57